Fatty acid elongation in unclassified Christensenellaceae-Catabacteriaceae (metagenomic species pangenome msp_0553)
Subsystem of Gut microbiome atlas model msp_0553, a genome-scale metabolic model of unclassified Christensenellaceae-Catabacteriaceae (metagenomic species pangenome msp_0553). It holds 6 reactions.
The model file names no subsystems; reactions are grouped by the subsystem or pathway that their identifiers have in BiGG, VMH, KEGG or MetaCyc, so a group may be only a fragment of its pathway.

1. (S)-3-Hydroxydodecanoyl-CoA hydro-lyase, EC 4.2.1.17, 4.2.1.74
   (S)-3-Hydroxydodecanoyl-CoA ⇌ H2O + (2E)-Dodecenoyl-CoA  (cytosol)

2. (S)-3-Hydroxyhexadecanoyl-CoA hydro-lyase, EC 4.2.1.17, 4.2.1.74
   (S)-3-Hydroxyhexadecanoyl-CoA ⇌ H2O + (2E)-Hexadecenoyl-CoA  (cytosol)

3. (S)-3-Hydroxytetradecanoyl-CoA hydro-lyase, EC 4.2.1.17, 4.2.1.74
   (S)-3-Hydroxytetradecanoyl-CoA ⇌ H2O + (2E)-Tetradecenoyl-CoA  (cytosol)

4. (S)-Hydroxydecanoyl-CoA hydro-lyase, EC 4.2.1.17, 4.2.1.74
   (S)-Hydroxydecanoyl-CoA ⇌ H2O + (2E)-Decenoyl-CoA  (cytosol)

5. (S)-Hydroxyoctanoyl-CoA hydro-lyase, EC 4.2.1.17, 4.2.1.74
   (S)-Hydroxyoctanoyl-CoA ⇌ H2O + (2E)-Octenoyl-CoA  (cytosol)

6. (S)-Hydroxyhexanoyl-CoA hydro-lyase, EC 4.2.1.17, 4.2.1.74
   (S)-Hydroxyhexanoyl-CoA ⇌ H2O + (2E)-Hexenoyl-CoA  (cytosol)